Organism: Nitrosococcus halophilus Nc 4. Proteins placed by automatic annotation (unreviewed entries).

Member: pyrroloquinoline-quinone synthase (EC 1.3.3.11). Genes: pqqC (Nhal_3511, D5C1I3)
  6-(2-amino-2-carboxyethyl)-7,8-dioxo-1,2,3,4,7,8-hexahydroquinoline-2,4-dicarboxylate + 3 O2 = pyrroloquinoline quinone + 2 H2O2 + 2 H2O + H(+) [RHEA:10692]
Member: PqqA peptide cyclase (EC 1.21.98.4). Genes: pqqE (Nhal_3513, D5C1I5)
  [PQQ precursor protein] + S-adenosyl-L-methionine = E-Y cross-linked-[PQQ precursor protein] + 5'-deoxyadenosine + L-methionine + H(+) [RHEA:56836]
Other members. Genes: pqqA (Nhal_3509, D5C1I1), pqqB (Nhal_3510, D5C1I2), pqqD (Nhal_3512, D5C1I4)

Pathway: pyrroloquinoline quinone biosynthesis (cofactor biosynthesis) in Nitrosococcus halophilus Nc 4.
